MapMan bin: Cytoskeleton organisation > microfilament network > myosin microfilament-based motor protein activities > class VIII myosin
Species: Brassica oleracea
Database: MapMan bin assignment (PLAZA 5.0)
Identifier: 20.2.4.2
Parent bin: Cytoskeleton organisation > microfilament network > myosin microfilament-based motor protein activities

Genes assigned to this bin (6):
BolC5t33195H, BolC6t35648H, BolC3t17366H, BolC9t57332H, BolC5t32133H, BolC2t07820H
